EMBL GEMs Leptospira santarosai serovar Shermani str LT 821: Energy Metabolism
Organism: Leptospira santarosai serovar Shermani str LT 821
6 reactions and 6 genes.
The model file names no subsystems; reactions are grouped by the subsystem or pathway that their identifiers have in BiGG, VMH, KEGG or MetaCyc, so a group may be only a fragment of its pathway.

reaction | equation | compartment | EC | gene rule | PMID
Quinon:iron(III) oxidoreductase | 2 Fe3+ [extracellular space] + Ubiquinol [cytosol] -> 2 Fe2+ [extracellular space] + 2 H+ [extracellular space] + Ubiquinone [cytosol] | several | - | - | -
Flavodoxin : nadp reductase | 2 Flavodoxin reduced + H+ + NADH + 2 NADP+ <-> 2 Flavodoxin semi oxidized + NAD+ + 2 NADPH | cytosol | - | - | -
NADH dehydrogenase | 3 H+ [cytosol] + NADH [cytosol] + Ubiquinone [cytosol] -> NAD+ [cytosol] + 2 H+ [extracellular space] + Ubiquinol [cytosol] | several | - | WP_004458574.1 | -
Cytochrome-c oxidase (2 protons translocated) periplasm | 4 H+ [cytosol] + 0.5 O2 [cytosol] + 2 Ferrocytochrome C [cytosol] -> H2O [cytosol] + 2 H+ [periplasm] + 2 Ferricytochrome c [cytosol] | several | 1.9.3.1 | WP_004459797.1 and WP_004459798.1 and WP_004460438.1 and WP_004475359.1 | -
Cytochrome b Cytochrome c electron transfer | Ferrocytochrome c C42H53FeN8O6S2 + Ferricytochrome c <-> Ferricytochrome b + Ferrocytochrome C | cytosol | - | WP_016756601.1 | -
Cytochrome b Menaquinone oxidoreductase | Menaquinol 8 [cytosol] + 2 Ferricytochrome b [cytosol] -> Menaquinone 8 [cytosol] + 2 H+ [periplasm] + 2 Ferrocytochrome c C42H53FeN8O6S2 [cytosol] | several | - | - | -

Genes: WP_004459797.1, WP_004459798.1, WP_004460438.1, WP_004475359.1, WP_016756601.1, WP_004458574.1